Cell cycle organisation > organelle division > plastid division > peptidoglycan system
Selaginella moellendorffii, MapMan bin assignment (PLAZA 5.0)

Identifier: 13.6.1.8
Parent bin: Cell cycle organisation > organelle division > plastid division
Child terms with annotated genes: Cell cycle organisation > organelle division > plastid division > peptidoglycan system > UDP-N-acetylmuramic acid formation (2); Cell cycle organisation > organelle division > plastid division > peptidoglycan system > UDP-N-acetylmuramic acid pentapeptide formation (7); Cell cycle organisation > organelle division > plastid division > peptidoglycan system > GlcNAc:UDP-N-acetylmuramic acid pentapeptide-PP-undecaprenol formation (3); Cell cycle organisation > organelle division > plastid division > peptidoglycan system > peptidoglycan cross-linking (1)

Cell cycle organisation > organelle division > plastid division > peptidoglycan system > UDP-N-acetylmuramic acid formation (2):
SMO118G0404, SMO356G0307

Cell cycle organisation > organelle division > plastid division > peptidoglycan system > UDP-N-acetylmuramic acid pentapeptide formation (7):
SMO228G0083, SMO367G0387, SMO343G0016, SMO147G0132, SMO367G0034, SMO259G0034, SMO275G0044

Cell cycle organisation > organelle division > plastid division > peptidoglycan system > GlcNAc:UDP-N-acetylmuramic acid pentapeptide-PP-undecaprenol formation (3):
- SMO239G0146
- SMO271G0182
- SMO308G0041

Cell cycle organisation > organelle division > plastid division > peptidoglycan system > peptidoglycan cross-linking (1):
- SMO347G0131
